One subsystem of AGORA2 Campylobacter coli 14983A, a genome-scale metabolic model of Campylobacter coli 14983A, version 2.01: 4 reactions and 3 genes.

reaction | equation | compartment | EC | gene rule | PMID
Alanyl Aminopeptidase (Cys-Gly) | L-cysteinylglycine + Water -> L-cysteine + Glycine | cytosol | 3.4.11.1, 3.4.11.2, 3.4.11.23, 3.4.13.-, 3.4.13.18 | CC14983A_RS00540 or CC14983A_RS04395 or CC14983A_RS04025 | -
Gamma-Glutamylcysteine Synthetase | ATP + L-cysteine + L-glutamate -> ADP + gamma-L-Glutamyl-L-cysteine + proton + hydrogenphosphate | cytosol | 6.3.2.2 | - | -
Glutathione Synthetase | ATP + gamma-L-Glutamyl-L-cysteine + Glycine -> ADP + Reduced glutathione + proton + hydrogenphosphate | cytosol | 6.3.2.3 | - | -
Gamma-glutamyltransferase | L-cysteinylglycine + L-glutamate -> Reduced glutathione + Water | cytosol | 2.3.2.2 | - | -

Subsystem: Glutathione metabolism